Pyruvate fermentation in Buttiauxella warmboldiae

Class: Fermentation. Proteins placed by automatic annotation (unreviewed entries).

Sub-pathway: formate from pyruvate
Step 1 of 1: formate C-acetyltransferase (EC 2.3.1.54). Genes: pflB (EHN07_07685, A0A3N5DK18)
  formate + acetyl-CoA = pyruvate + CoA [RHEA:11844]
